Propanoate metabolism - Vibrio splendidus
KEGG pathway vsl00640
Organism: Vibrio splendidus (Prokaryotes > Bacteria > other Gammaproteobacteria > Vibrio)
Projected from a reference pathway through KEGG orthologs, so not all of it need apply to this organism.
Class: Metabolism > Carbohydrate metabolism

## Methylcitrate cycle (module M00982, complete in this genome)
Step 1: Oxaloacetate + Propanoyl-CoA <=> 2-Methylcitrate. 2-Methylcitrate + CoA <=> Propanoyl-CoA + Oxaloacetate + H2O (R00931, EC 2.3.3.5). Catalysed by 2-methylcitrate synthase: prpC (LTQ54_16055).
Step 2: 2-Methylcitrate => 2-Methyl-trans-aconitate. 2-Methylcitrate <=> 2-Methyl-trans-aconitate + H2O (R11263, EC 4.2.1.117). Catalysed by 2-methylcitrate dehydratase (2-methyl-trans-aconitate forming): acnD (LTQ54_16060).
Step 3: 2-Methyl-trans-aconitate <=> (Z)-But-2-ene-1,2,3-tricarboxylate (R11264, EC 5.3.3.-). Catalysed by 2-methylaconitate isomerase: prpF (LTQ54_16065).
Step 4: (Z)-But-2-ene-1,2,3-tricarboxylate <=> (2S,3R)-3-Hydroxybutane-1,2,3-tricarboxylate. (2S,3R)-3-Hydroxybutane-1,2,3-tricarboxylate <=> (Z)-But-2-ene-1,2,3-tricarboxylate + H2O (R04425, EC 4.2.1.99). Catalysed by aconitate hydratase 2 / 2-methylisocitrate dehydratase: acnB (LTQ54_11570).
Step 5: (2S,3R)-3-Hydroxybutane-1,2,3-tricarboxylate <=> Succinate. (2S,3R)-3-Hydroxybutane-1,2,3-tricarboxylate <=> Pyruvate + Succinate (R00409, EC 4.1.3.30). Catalysed by isocitrate/methylisocitrate lyase: LTQ54_23080; methylisocitrate lyase: prpB (LTQ54_16050).
Step 6: Succinate => Fumarate. Quinone + Succinate <=> Hydroquinone + Fumarate (R02164, EC 1.3.5.1). Catalysed by succinate dehydrogenase flavoprotein subunit: sdhA (LTQ54_13065); succinate dehydrogenase iron-sulfur subunit: LTQ54_13070; succinate dehydrogenase cytochrome b subunit: sdhC (LTQ54_13055); succinate dehydrogenase membrane anchor subunit: sdhD (LTQ54_13060); succinate dehydrogenase flavoprotein subunit: frdA (LTQ54_07530); succinate dehydrogenase iron-sulfur subunit: LTQ54_07535; succinate dehydrogenase subunit C: frdC (LTQ54_07540); succinate dehydrogenase subunit D: frdD (LTQ54_07545).
Step 7: Fumarate => (S)-Malate. (S)-Malate <=> Fumarate + H2O (R01082, EC 4.2.1.2). Catalysed by fumarate hydratase, class I: LTQ54_02370; fumarate hydratase, class II: LTQ54_09750.
Step 8: (S)-Malate => Oxaloacetate. (S)-Malate + NAD+ <=> Oxaloacetate + NADH + H+ (R00342, EC 1.1.1.37). Catalysed by malate dehydrogenase: mdh (LTQ54_06915).

## Further reactions
- Propenoyl-CoA <=> 3-Hydroxypropionyl-CoA. 3-Hydroxypropionyl-CoA <=> Propenoyl-CoA + H2O (R03045, EC 4.2.1.17). Catalysed by 3-hydroxyacyl-CoA dehydrogenase / enoyl-CoA hydratase / 3-hydroxybutyryl-CoA epimerase: fadJ (LTQ54_04475); 3-hydroxyacyl-CoA dehydrogenase / enoyl-CoA hydratase / 3-hydroxybutyryl-CoA epimerase / enoyl-CoA isomerase: fadB (LTQ54_08905).
- Propanoyl-CoA <=> Propionyladenylate. Propionyladenylate + CoA <=> AMP + Propanoyl-CoA (R00926, EC 6.2.1.1, 6.2.1.17). Catalysed by acetyl-CoA synthetase: acs (LTQ54_09725); propionyl-CoA synthetase: LTQ54_16070.
- Propionyladenylate <=> Propanoate. ATP + Propanoate <=> Diphosphate + Propionyladenylate (R01354, EC 6.2.1.1, 6.2.1.17). Catalysed by acetyl-CoA synthetase: acs; propionyl-CoA synthetase: LTQ54_16070.
- Propanoyl phosphate <=> Propanoyl-CoA. Propanoyl-CoA + Orthophosphate <=> Propanoyl phosphate + CoA (R00921, EC 2.3.1.8). Catalysed by phosphate acetyltransferase: pta (LTQ54_18595); phosphate acetyltransferase: pta (LTQ54_13740).
- 2-Oxobutanoate <=> Propanoyl-CoA. 2-Oxobutanoate + CoA <=> Propanoyl-CoA + Formate (R06987, EC 2.3.1.54). Catalysed by formate C-acetyltransferase: pflB (LTQ54_14030).
- Enzyme N6-(dihydrolipoyl)lysine => Enzyme N6-(lipoyl)lysine. Enzyme N6-(dihydrolipoyl)lysine + NAD+ <=> Enzyme N6-(lipoyl)lysine + NADH + H+ (R07618, EC 1.8.1.4). Catalysed by dihydrolipoyl dehydrogenase: LTQ54_10015, lpdA (LTQ54_11485).
- Propanoate <=> Propanoyl phosphate. ATP + Propanoate <=> ADP + Propanoyl phosphate (R01353, EC 2.7.2.1). Catalysed by acetate kinase: LTQ54_13745, LTQ54_19070.
- Propenoyl-CoA => Propanoyl-CoA. Propanoyl-CoA + NADP+ <=> Propenoyl-CoA + NADPH + H+ (R00919, EC 1.3.1.-). Catalysed by acrylyl-CoA reductase (NADPH): LTQ54_08895.
- Acetyl-CoA => Malonyl-CoA. ATP + Acetyl-CoA + HCO3- <=> ADP + Orthophosphate + Malonyl-CoA (R00742, EC 6.4.1.2). Catalysed by acetyl-CoA carboxylase, biotin carboxylase subunit: accC (LTQ54_09710); acetyl-CoA carboxylase carboxyl transferase subunit alpha: accA (LTQ54_12620); acetyl-CoA carboxylase carboxyl transferase subunit beta: accD (LTQ54_13310); acetyl-CoA carboxylase biotin carboxyl carrier protein: accB (LTQ54_09715).
- Succinate <=> Succinyl-CoA. ATP + Succinate + CoA <=> ADP + Orthophosphate + Succinyl-CoA (R00405, EC 6.2.1.5). Catalysed by succinyl-CoA synthetase alpha subunit: sucD (LTQ54_13090); succinyl-CoA synthetase beta subunit: sucC (LTQ54_13085).
- Glycerone phosphate => Methylglyoxal. Glycerone phosphate <=> Methylglyoxal + Orthophosphate (R01016, EC 4.2.3.3). Catalysed by methylglyoxal synthase: LTQ54_22170.
- Methylglyoxal => Hydroxyacetone. Methylglyoxal + NADPH + H+ <=> Hydroxyacetone + NADP+ (R02528, EC 1.1.1.-). Catalysed by NADP-dependent alcohol dehydrogenase: LTQ54_19780.

## Modules complete in this genome
- Methylcitrate cycle (M00982)
